Propanoate metabolism in Parasutterella excrementihominis YIT 11859
Subsystem of AGORA2 Parasutterella excrementihominis YIT 11859, a genome-scale metabolic model of Parasutterella excrementihominis YIT 11859, version 2.01. It holds 3 reactions and 7 genes.
Reactions are grouped by the subsystem they have in other AGORA2 strains.

1. 2-Hydroxybutyrate:NAD+ Oxidoreductase (2HBO), EC 1.1.1.27
   2-Hydroxybutyrate + NAD+ ⇌ 2-Oxobutanoate + H+ + NADH  (cytoplasm)
   Genes: g.3277.peg.1480
   Rhea 36374; KEGG R01000; MetaNetX MNXR94796

2. Acetoacetyl Coenzyme A:Acetate Coa-Transferase (AACOAT), EC 6.2.1.16
   Acetoacetate + ATP + CoA → Acetoacetyl-CoA + AMP + Diphosphate  (cytoplasm)
   Genes: unknown gene and (g.3277.peg.1532 or g.3277.peg.744 or g.3277.peg.2345 or g.3277.peg.1250 or g.3277.peg.2140)
   Rhea 16120; KEGG R01357; MetaNetX MNXR95136

3. 3-Oxopropanoate:NADP+ oxidoreductase (decarboxylating, CoA-acetylating) (MMSAD5)
   CoA + 3-oxopropanoate + NADP+ ⇌ H+ + Malonyl-CoA + NADPH  (cytoplasm)
   Genes: g.3277.peg.1882
   MetaNetX MNXR8994

Genes: g.3277.peg.1480, g.3277.peg.1532, g.3277.peg.744, g.3277.peg.2345, g.3277.peg.1250, g.3277.peg.2140, g.3277.peg.1882